Polypeptide chain elongation in Actinomadura macrotermitis

Class: Protein biosynthesis. Proteins placed by automatic annotation (unreviewed entries).

Other members. Genes: efp (ACRB68_03660, A0A7K0BMM8)
